A KEGG organism pathway
Organism: Bos javanicus (banteng) (Eukaryotes > Animals > Mammals > Artiodactyla)
Derived from the reference map by orthology, which does not show that the pathway is active here.
Only part of this genome's gene assignments is listed here.

Reaction sequence 1 (genes listed for only part of it)
Step 1: D-Galactose <=> alpha-D-Galactose (R10619, EC 5.1.3.3). Catalysed by aldose 1-epimerase: GALM (133256903).
Step 2: alpha-D-Galactose => alpha-D-Galactose 1-phosphate. ATP + alpha-D-Galactose <=> ADP + alpha-D-Galactose 1-phosphate (R01092, EC 2.7.1.6). Catalysed by galactokinase: GALK1 (133232866).
Step 3: alpha-D-Galactose 1-phosphate + UDP-glucose <=> UDP-alpha-D-galactose + D-Glucose 1-phosphate. Reaction R00955.
Step 4: UDP-alpha-D-galactose <=> UDP-glucose. UDP-glucose <=> UDP-alpha-D-galactose (R00291, EC 5.1.3.2). Catalysed by UDP-glucose 4-epimerase: GALE (133233516).

Further reactions
- D-Tagatose 6-phosphate <=> D-Tagatose 1,6-bisphosphate. D-Tagatose 6-phosphate + ATP <=> D-Tagatose 1,6-bisphosphate + ADP (R03236, EC 2.7.1.11). Catalysed by 6-phosphofructokinase 1: PFKM (133247466), PFKL (133251083), PFKP (133259274).
- D-Tagatose 6-phosphate <=> D-Tagatose 1,6-bisphosphate. CTP + D-Tagatose 6-phosphate <=> CDP + D-Tagatose 1,6-bisphosphate (R03237, EC 2.7.1.11). Catalysed by 6-phosphofructokinase 1: PFKM, PFKL, PFKP.
- D-Tagatose 6-phosphate <=> D-Tagatose 1,6-bisphosphate. UTP + D-Tagatose 6-phosphate <=> UDP + D-Tagatose 1,6-bisphosphate (R03238, EC 2.7.1.11). Catalysed by 6-phosphofructokinase 1: PFKM, PFKL, PFKP.
- D-Tagatose 6-phosphate <=> D-Tagatose 1,6-bisphosphate. ITP + D-Tagatose 6-phosphate <=> IDP + D-Tagatose 1,6-bisphosphate (R03239, EC 2.7.1.11). Catalysed by 6-phosphofructokinase 1: PFKM, PFKL, PFKP.
- UDP-alpha-D-galactose => Lactose. UDP-alpha-D-galactose + D-Glucose <=> UDP + Lactose (R00503, EC 2.4.1.22). Catalysed by beta-1,4-galactosyltransferase 1: B4GALT1 (133252915); beta-1,4-galactosyltransferase 2: B4GALT2 (133244689).
- Lactose => alpha-D-Glucose + D-Galactose. Lactose + H2O <=> alpha-D-Glucose + D-Galactose (R01678, EC 3.2.1.108, 3.2.1.23). Catalysed by lactase-phlorizin hydrolase: LCT (133260603); beta-galactosidase: GLB1 (133235019).
- alpha-D-Glucose <=> alpha-D-Glucose 6-phosphate. ATP + alpha-D-Glucose <=> ADP + alpha-D-Glucose 6-phosphate (R01786, EC 2.7.1.1, 2.7.1.2). Catalysed by hexokinase: HK1 (133240422), HKDC1 (133240423), HK3 (133251060), HK2 (133256780); glucokinase: GCK (133246300).
- alpha-D-Glucose 6-phosphate <=> alpha-D-Glucose. alpha-D-Glucose 6-phosphate + H2O <=> alpha-D-Glucose + Orthophosphate (R01788, EC 3.1.3.9). Catalysed by glucose-6-phosphatase: G6PC1 (133232491), G6PC3 (133232529), G6PC2 (133235519).
- alpha-D-Galactosyl-(1->3)-1D-myo-inositol <=> D-Galactose + myo-Inositol. alpha-D-Galactosyl-(1->3)-1D-myo-inositol + H2O <=> myo-Inositol + D-Galactose (R01194, EC 3.2.1.22). Catalysed by alpha-galactosidase: GLA (133242947).
- Raffinose => Sucrose. Raffinose + H2O <=> D-Galactose + Sucrose (R01103, EC 3.2.1.22). Catalysed by alpha-galactosidase: GLA.
- Sucrose => D-Glucose + D-Fructose. Sucrose + H2O <=> D-Fructose + D-Glucose (R00801, EC 3.2.1.10, 3.2.1.20, 3.2.1.48). Catalysed by sucrase-isomaltase: SI (133247729); lysosomal alpha-glucosidase: GAA (133232789); neutral alpha-glucosidase C: GANC (133256112).
- Melibiose => D-Galactose + D-Glucose. Melibiose + H2O <=> D-Galactose + D-Glucose (R01101, EC 3.2.1.22). Catalysed by alpha-galactosidase: GLA.
- Stachyose => D-Galactose + Raffinose. Stachyose + H2O <=> Raffinose + D-Galactose (R03634, EC 3.2.1.22). Catalysed by alpha-galactosidase: GLA.
- D-Gal alpha 1->6D-Gal alpha 1->6D-Glucose => Melibiose + D-Galactose. D-Gal alpha 1->6D-Gal alpha 1->6D-Glucose + H2O <=> D-Galactose + Melibiose (R05549, EC 3.2.1.22). Catalysed by alpha-galactosidase: GLA.
- D-Glucose 1-phosphate <=> alpha-D-Glucose 6-phosphate (R00959, EC 5.4.2.2). Catalysed by phosphoglucomutase: PGM1 (133244478).
- 3-beta-D-Galactosyl-sn-glycerol <=> Glycerol + D-Galactose. 3-beta-D-Galactosyl-sn-glycerol + H2O <=> D-Galactose + Glycerol (R01104, EC 3.2.1.22). Catalysed by alpha-galactosidase: GLA.
- Epimelibiose <=> D-Mannose + D-Galactose. Epimelibiose + H2O <=> D-Mannose + D-Galactose (R01329, EC 3.2.1.22). Catalysed by alpha-galactosidase: GLA.
- Melibiitol <=> D-Sorbitol + D-Galactose. Melibiitol + H2O <=> D-Sorbitol + D-Galactose (R02926, EC 3.2.1.22). Catalysed by alpha-galactosidase: GLA.

The pathway described above: Galactose metabolism - Bos javanicus (banteng)
KEGG pathway bjv00052
Class: Metabolism > Carbohydrate metabolism

Modules complete in this genome
- UDP-Gal biosynthesis, Gal => UDP-Gal (M00554)
